MapMan bin: cell > motility > eukaryotes > radial spoke > stalk;cell > cycle > peptidylprolyl isomerase;protein
Species: Chlamydomonas reinhardtii
Database: MapMan bin assignment (MapMan 3, JGI v5.5)
Parent bin: cell > motility > eukaryotes > radial spoke > stalk;cell > cycle
Child terms with annotated genes: cell > motility > eukaryotes > radial spoke > stalk;cell > cycle > peptidylprolyl isomerase;protein > folding (1)

cell > motility > eukaryotes > radial spoke > stalk;cell > cycle > peptidylprolyl isomerase;protein > folding (1):
CHLRE_02g114700v5
